Organism: Vibrio aerogenes CECT 7868. Proteins placed by automatic annotation (unreviewed entries).

Member: glucosamine-1-phosphate N-acetyltransferase (EC 2.3.1.157); UDP-N-acetylglucosamine diphosphorylase (EC 2.7.7.23). Genes: glmU (VA7868_02725, A0A1M5ZHQ2)
  alpha-D-glucosamine 1-phosphate + acetyl-CoA = N-acetyl-alpha-D-glucosamine 1-phosphate + CoA + H(+) [RHEA:13725]
  N-acetyl-alpha-D-glucosamine 1-phosphate + UTP + H(+) = UDP-N-acetyl-alpha-D-glucosamine + diphosphate [RHEA:13509]
Member: UDP-3-O-(3-hydroxymyristoyl)glucosamine N-acyltransferase (EC 2.3.1.191). Genes: lpxD (VA7868_00723, A0A1M5WH78)
  a UDP-3-O-[(3R)-3-hydroxyacyl]-alpha-D-glucosamine + a (3R)-hydroxyacyl-[ACP] = a UDP-2-N,3-O-bis[(3R)-3-hydroxyacyl]-alpha-D-glucosamine + holo-[ACP] + H(+) [RHEA:53836]
Member: lipid-A-disaccharide synthase (EC 2.4.1.182). Genes: lpxB (VA7868_00720, A0A1M5WFU9)
  a lipid X + a UDP-2-N,3-O-bis[(3R)-3-hydroxyacyl]-alpha-D-glucosamine = a lipid A disaccharide + UDP + H(+) [RHEA:67828]

Pathway: LPS lipid A biosynthesis (bacterial outer membrane biogenesis) in Vibrio aerogenes CECT 7868.
